A KEGG organism pathway
Organism: Ruania suaedae (Prokaryotes > Bacteria > Actinomycetota > Ruania)
Derived from the reference map by orthology, which does not show that the pathway is active here.

## Genes
* LQF12_11525: undecaprenyl/decaprenyl-phosphate alpha-N-acetylglucosaminyl 1-phosphate transferase [K02851; EC 2.7.8.33, 2.7.8.35]

This pathway is O-Antigen repeat unit biosynthesis - Ruania suaedae.
KEGG pathway rsua00542
Class: Metabolism > Glycan biosynthesis and metabolism

O-antigen is a repetitive glycan polymer synthesized as the most variable part in the lipopolysaccharide (LPS) biosynthesis (map00541). Structural diversity of O-antigen repeat units results from genetic diversity as summarized here for completely sequenced Escherichia coli genomes, many of which are for pathogenic strains.
